Organism: Canis lupus familiaris

Receptors in cell-cell communication lists:
- EGFR: listed by ConnectomeDB2025; inferred from the human pair; PMID 12105206, 9988678
- ERBB4: listed by ConnectomeDB2025; inferred from the human pair; PMID 10942781
- KDR: listed by ConnectomeDB2025; inferred from the human pair; PMID 21659473
- MET (Hepatocyte growth factor receptor): listed by ConnectomeDB2025; inferred from the human pair; PMID 19433454
- TLR2 (Toll-like receptor 2): listed by ConnectomeDB2025; inferred from the human pair; PMID 22087031
- TLR4: listed by ConnectomeDB2025; inferred from the human pair; PMID 22087031

Ligand: DCN
Protein name: Decorin